beta-Lactam resistance - Jeotgalibaca arthritidis
KEGG pathway jar01501
Organism: Jeotgalibaca arthritidis (Prokaryotes > Bacteria > Bacilli > Jeotgalibaca)
Derived from the reference map by orthology, which does not show that the pathway is active here.
Class: Human Diseases > Drug resistance: antimicrobial

The beta-lactam antibiotics are the most widely used group of antibiotics, which exert their effect by interfering with the structural crosslinking of peptidoglycans in bacterial cell walls. Over the past decades, a rapid increase in the number of beta-lactam-resistant clinical isolates is observed. Bacterial resistance to beta-lactam antibiotics can be achieved by any of the following strategies: producing inactivating enzymes called beta-lactamases, altering the beta-lactam targets of penicillin-binding proteins (PBPs), reducing transport of beta-lactams into the periplasmic space via changes in porins, and using the mechanisms for exclusion of beta-lactams by way of efflux pumps. Resistance may result from intrinsic properties of organisms, through gene mutations, and through plasmid- and transposon-specified genes.

Interactions and regulation (reference wiring, genes placed by orthology)
* beta-Lactam antibiotics inhibits G7057_10510 [mrcA], G7057_11550 [pbp1b] and G7057_08705 [pbp2A].

Genes
* G7057_03185: glycoside hydrolase family 3 protein [K01207; EC 3.2.1.52]
* G7057_03270: glycoside hydrolase family 3 protein [K01207; EC 3.2.1.52]
* G7057_05145: hypothetical protein [K01207; EC 3.2.1.52]
* G7057_08090: beta-hexosaminidase [K01207; EC 3.2.1.52]
* G7057_10510: penicillin-binding protein [K05366; EC 2.4.99.28, 3.4.16.4]
* G7057_11550: penicillin-binding protein [K03693]
* G7057_08705: PBP1A family penicillin-binding protein [K12555; EC 2.4.99.28, 3.4.16.4]
